Organism: Paradevosia shaoguanensis J5-3, genome GCF_016801025.1 (Alphaproteobacteria); 7 of 11 orthologous groups of one pathway present.

- Gdh, Glucose 1-dehydrogenase (COG1063; EC 1.1.1.47): JNE37_RS01990 (WP_182397988.1, 341 aa), JNE37_RS04235 (WP_203065413.1, 332 aa), JNE37_RS13865 (WP_203063356.1, 348 aa)
  (1) D-glucose + NADP(+) = D-glucono-1,5-lactone + NADPH + H(+). (2) D-glucose + NAD(+) = D-glucono-1,5-lactone + NADH + H(+)
- Gld, Glucose 1-dehydrogenase (COG2303; EC 1.1.5.9): JNE37_RS00875 (WP_203065022.1, 531 aa), JNE37_RS03720 (WP_203065355.1, 569 aa), JNE37_RS06425 (WP_203065706.1, 539 aa), JNE37_RS21935 (WP_203064834.1, 494 aa)
  a quinone + D-glucose = D-glucono-1,5-lactone + a quinol
- Gnl, Gluconolactonase (COG3386; EC 3.1.1.17): JNE37_RS05640 (WP_203065602.1, 576 aa), JNE37_RS06565 (WP_182398631.1, 319 aa), JNE37_RS09140 (WP_203066028.1, 279 aa), JNE37_RS11545 (WP_203062836.1, 303 aa), JNE37_RS18890 (WP_203064296.1, 291 aa), JNE37_RS22020 (WP_052015599.1, 305 aa)
  D-glucono-1,5-lactone + H2O = D-gluconate + H(+)
- GntK, Gluconate kinase (COG3265; EC 2.7.1.12): JNE37_RS16760 (WP_203063934.1, 186 aa)
  D-gluconate + ATP = 6-phospho-D-gluconate + ADP + H(+)
- GntF, Gluconate kinase (COG1070; EC 2.7.1.12): JNE37_RS03870 (WP_203065376.1, 474 aa), JNE37_RS06670 (WP_203065736.1, 456 aa), JNE37_RS08165 (WP_203065906.1, 486 aa)
  D-gluconate + ATP = 6-phospho-D-gluconate + ADP + H(+)
- Gad, Gluconate dehydratase (COG4948; EC 4.2.1.39): JNE37_RS00335 (WP_203064956.1, 407 aa), JNE37_RS02035 (WP_203065150.1, 379 aa), JNE37_RS02375 (WP_203065186.1, 373 aa), JNE37_RS02400 (WP_203065188.1, 390 aa), JNE37_RS05605 (WP_203065596.1, 394 aa), JNE37_RS05645 (WP_203065603.1, 383 aa), JNE37_RS10695 (WP_203066230.1, 368 aa), JNE37_RS10705 (WP_203066231.1, 424 aa)
  D-gluconate = 2-dehydro-3-deoxy-D-gluconate + H2O
- GckA, Glycerate 2-kinase (COG2379; EC 2.7.1.165): JNE37_RS05415 (WP_203065570.1, 418 aa), JNE37_RS21860 (WP_246513418.1, 429 aa)
  (R)-glycerate + ATP = (2R)-2-phosphoglycerate + ADP + H(+)
Not found in this genome: CutA (COG1529), CutB (COG1319), CutC (COG2080), GarK (COG1929)

Pathway or system: Non-phosphorylated Entner-Doudoroff pathway.
